Gluconeogenesis in Plasmodium gallinaceum

Class: Carbohydrate biosynthesis. Proteins placed by automatic annotation (unreviewed entries).

Member: triose-phosphate isomerase (EC 5.3.1.1). Genes: PGAL8A_00199100 (I2FKC0), PGAL8A_00397500 (A0A1J1GP51)
  D-glyceraldehyde 3-phosphate = dihydroxyacetone phosphate [RHEA:18585]
Member: phosphoenolpyruvate carboxykinase (ATP) (EC 4.1.1.49). Genes: PEPCK (PGAL8A_00253900, A0A1J1GS80)
  oxaloacetate + ATP = phosphoenolpyruvate + ADP + CO2 [RHEA:18617]
